A KEGG organism pathway
Organism: Ktedonosporobacter rubrisoli (Prokaryotes > Bacteria > Chloroflexota > Ktedonosporobacter)
Projected from a reference pathway through KEGG orthologs, so not all of it need apply to this organism.

[Reactions]
Acrylic acid => Propenoyl-CoA. Acetyl-CoA + Acrylic acid <=> Acetate + Propenoyl-CoA (R05509, EC 2.8.3.12). Catalysed by glutaconate CoA-transferase, subunit A: EPA93_30870, EPA93_25210; glutaconate CoA-transferase, subunit B: EPA93_30865, EPA93_25205.
Acrylamide => Acrylic acid. Acrylic acid + Ammonia <=> Acrylamide + H2O (R05551, EC 3.5.1.4). Catalysed by amidase: EPA93_13250, EPA93_11800, EPA93_03170, EPA93_39060, EPA93_06650.
2-Hydroxy-6-oxoocta-2,4,7-trienoate => Acrylic acid + 2-Hydroxy-2,4-pentadienoate. 2-Hydroxy-6-oxoocta-2,4,7-trienoate + H2O <=> 2-Hydroxy-2,4-pentadienoate + Acrylic acid (R05362, EC 3.7.1.9). Catalysed by 2-hydroxymuconate-semialdehyde hydrolase: EPA93_11995.
2-Phenylacetamide => Phenylacetic acid. 2-Phenylacetamide + H2O <=> Phenylacetic acid + Ammonia (R02540, EC 3.5.1.4). Catalysed by amidase: EPA93_13250, EPA93_11800, EPA93_03170, EPA93_39060, EPA93_06650.
Phenylacetonitrile => Phenylacetic acid. Phenylacetonitrile + 2 H2O <=> Phenylacetic acid + Ammonia (R07855, EC 3.5.5.1). Catalysed by nitrilase: EPA93_39425, EPA93_16070.

Name of this pathway: Styrene degradation - Ktedonosporobacter rubrisoli
KEGG pathway kbs00643
Class: Metabolism > Xenobiotics biodegradation and metabolism
